Gut microbiome atlas model msp_0565: Transport
Organism: unclassified Ruminococcaceae (metagenomic species pangenome msp_0565)
153 reactions.
The model file names no subsystems; reactions are grouped by the subsystem or pathway that their identifiers have in BiGG, VMH, KEGG or MetaCyc, so a group may be only a fragment of its pathway.

1. t_Cl
   Cl- [boundary] <-> Cl- [cytosol]

2. t_Sulfate
   Sulfate [boundary] <-> Sulfate [cytosol]

3. t_Cu2+
   Cu2+ [boundary] <-> Cu2+ [cytosol]

4. t_Mg
   Mg [boundary] <-> Mg [cytosol]

5. t_Ca2+
   Ca2+ [boundary] <-> Ca2+ [cytosol]

6. t_NH3
   NH3 [boundary] <-> NH3 [cytosol]

7. t_H2O
   H2O [boundary] <-> H2O [cytosol]

8. t_Biomass
   Biomass [boundary] <-> Biomass [cytosol]

9. t_Butyrate
   Butyrate [boundary] <-> Butyrate [cytosol]

10. t_D-Lactate
   D-Lactate [boundary] <-> D-Lactate [cytosol]

11. t_Ethanol
   Ethanol [boundary] <-> Ethanol [cytosol]

12. t_Formate
   Formate [boundary] <-> Formate [cytosol]

13. t_H2
   H2 [boundary] <-> H2 [cytosol]

14. t_L-Lactate
   L-Lactate [boundary] <-> L-Lactate [cytosol]

15. t_Nitrite
   Nitrite [boundary] <-> Nitrite [cytosol]

16. t_Phosphate
   Phosphate [boundary] <-> Phosphate [cytosol]

17. t_Propionate
   Propionate [boundary] <-> Propionate [cytosol]

18. t_O2
   O2 [boundary] <-> O2 [cytosol]

19. t_D-Glucose
   D-Glucose [boundary] <-> D-Glucose [cytosol]

20. t_CO2
   CO2 [boundary] <-> CO2 [cytosol]

21. t_Acetate
   Acetate [boundary] <-> Acetate [cytosol]

22. t_Succinate
   Succinate [boundary] <-> Succinate [cytosol]

23. t_H2S
   H2S [boundary] <-> H2S [cytosol]

24. t_Fe2
   Fe2+ [boundary] <-> Fe2+ [cytosol]

25. t_fe3
   fe3 [boundary] <-> fe3 [cytosol]

26. t_Acetaldehyde
   Acetaldehyde [boundary] <-> Acetaldehyde [cytosol]

27. t_Adenosine
   Adenosine [boundary] <-> Adenosine [cytosol]

28. t_Allantoin
   Allantoin [boundary] <-> Allantoin [cytosol]

29. t_AMP
   AMP [boundary] <-> AMP [cytosol]

30. t_Amylotriose
   Amylotriose [boundary] <-> Amylotriose [cytosol]

31. t_BIOT
   BIOT [boundary] <-> BIOT [cytosol]

32. t_Choline
   Choline [boundary] <-> Choline [cytosol]

33. t_Cytidine
   Cytidine [boundary] <-> Cytidine [cytosol]

34. t_Cytosine
   Cytosine [boundary] <-> Cytosine [cytosol]

35. t_DAlanine
   D-Alanine [boundary] <-> D-Alanine [cytosol]

36. t_Deoxyadenosine
   Deoxyadenosine [boundary] <-> Deoxyadenosine [cytosol]

37. t_Deoxycytidine
   Deoxycytidine [boundary] <-> Deoxycytidine [cytosol]

38. t_Deoxyguanosine
   Deoxyguanosine [boundary] <-> Deoxyguanosine [cytosol]

39. t_Deoxyinosine
   Deoxyinosine [boundary] <-> Deoxyinosine [cytosol]

40. t_Deoxyuridine
   Deoxyuridine [boundary] <-> Deoxyuridine [cytosol]

41. t_DRibose
   D-Ribose [boundary] <-> D-Ribose [cytosol]

42. t_GLUM
   GLUM [boundary] <-> GLUM [cytosol]

43. t_Glycerol
   Glycerol [boundary] <-> Glycerol [cytosol]

44. t_GSH
   GSH [boundary] <-> GSH [cytosol]

45. t_Guanine
   Guanine [boundary] <-> Guanine [cytosol]

46. t_H2S2O3
   H2S2O3 [boundary] <-> H2S2O3 [cytosol]

47. t_Heme
   Heme [boundary] <-> Heme [cytosol]

48. t_Homocysteine
   Homocysteine [boundary] <-> Homocysteine [cytosol]

49. t_HYXN
   HYXN [boundary] <-> HYXN [cytosol]

50. t_Inosine
   Inosine [boundary] <-> Inosine [cytosol]

51. t_LACT
   LACT [boundary] <-> LACT [cytosol]

52. t_LAlanine
   L-Alanine [boundary] <-> L-Alanine [cytosol]

53. t_LArabinose
   L-Arabinose [boundary] <-> L-Arabinose [cytosol]

54. t_LArginine
   L-Arginine [boundary] <-> L-Arginine [cytosol]

55. t_LAsparagine
   L-Asparagine [boundary] <-> L-Asparagine [cytosol]

56. t_LAspartate
   L-Aspartate [boundary] <-> L-Aspartate [cytosol]

57. t_LCysteine
   L-Cysteine [boundary] <-> L-Cysteine [cytosol]

58. t_LGlutamate
   L-Glutamate [boundary] <-> L-Glutamate [cytosol]

59. t_LGlutamine
   L-Glutamine [boundary] <-> L-Glutamine [cytosol]

60. t_LHistidine
   L-Histidine [boundary] <-> L-Histidine [cytosol]

61. t_LInositol
   L-Inositol [boundary] <-> L-Inositol [cytosol]

62. t_LIsoleucine
   L-Isoleucine [boundary] <-> L-Isoleucine [cytosol]

63. t_LLeucine
   L-Leucine [boundary] <-> L-Leucine [cytosol]

64. t_LLysine
   L-Lysine [boundary] <-> L-Lysine [cytosol]

65. t_LMethionine
   L-Methionine [boundary] <-> L-Methionine [cytosol]

66. t_LPhenylalanine
   L-Phenylalanine [boundary] <-> L-Phenylalanine [cytosol]

67. t_LThreonine
   L-Threonine [boundary] <-> L-Threonine [cytosol]

68. t_LTryptophan
   L-Tryptophan [boundary] <-> L-Tryptophan [cytosol]

69. t_LTyrosine
   L-Tyrosine [boundary] <-> L-Tyrosine [cytosol]

70. t_LValine
   L-Valine [boundary] <-> L-Valine [cytosol]

71. t_Maltose
   Maltose [boundary] <-> Maltose [cytosol]

72. t_Niacin
   Niacin [boundary] <-> Niacin [cytosol]

73. t_Ornithine
   Ornithine [boundary] <-> Ornithine [cytosol]

74. t_PPi
   PPi [boundary] <-> PPi [cytosol]

75. t_Pyridoxol
   Pyridoxol [boundary] <-> Pyridoxol [cytosol]

76. t_XAN
   XAN [boundary] <-> XAN [cytosol]

77. t_5Deoxyadenosine
   5'-Deoxyadenosine [boundary] <-> 5'-Deoxyadenosine [cytosol]

78. t_Acetoacetate
   Acetoacetate [boundary] <-> Acetoacetate [cytosol]

79. t_Calomide
   Calomide [boundary] <-> Calomide [cytosol]

80. t_Cbl
   Cbl [boundary] <-> Cbl [cytosol]

81. t_Citrate
   Citrate [boundary] <-> Citrate [cytosol]

82. t_CysGly
   Cys-Gly [boundary] <-> Cys-Gly [cytosol]

83. t_Glycine
   Glycine [boundary] <-> Glycine [cytosol]

84. t_Glycolaldehyde
   Glycolaldehyde [boundary] <-> Glycolaldehyde [cytosol]

85. t_LProline
   L-Proline [boundary] <-> L-Proline [cytosol]

86. t_Maltohexaose
   Maltohexaose [boundary] <-> Maltohexaose [cytosol]

87. t_Methanol
   Methanol [boundary] <-> Methanol [cytosol]

88. t_NAcetylDglucosamine
   N-Acetyl-D-glucosamine [boundary] <-> N-Acetyl-D-glucosamine [cytosol]

89. t_PM
   PM [boundary] <-> PM [cytosol]

90. t_Putrescine
   Putrescine [boundary] <-> Putrescine [cytosol]

91. t_Pyridoxal
   Pyridoxal [boundary] <-> Pyridoxal [cytosol]

92. t_Riboflavin
   Riboflavin [boundary] <-> Riboflavin [cytosol]

93. t_Sorbitol
   Sorbitol [boundary] <-> Sorbitol [cytosol]

94. t_Spermidine
   Spermidine [boundary] <-> Spermidine [cytosol]

95. t_Sucrose
   Sucrose [boundary] <-> Sucrose [cytosol]

96. t_Thiamin
   Thiamin [boundary] <-> Thiamin [cytosol]

97. t_Thymidine
   Thymidine [boundary] <-> Thymidine [cytosol]

98. t_Thyminose
   Thyminose [boundary] <-> Thyminose [cytosol]

99. t_TRHL
   TRHL [boundary] <-> TRHL [cytosol]

100. t_Uracil
   Uracil [boundary] <-> Uracil [cytosol]

101. t_Uridine
   Uridine [boundary] <-> Uridine [cytosol]

102. t_Mn2+
   Mn2+ [boundary] <-> Mn2+ [cytosol]

103. t_Formaldehyde
   Formaldehyde [boundary] <-> Formaldehyde [cytosol]

104. t_Fumarate
   Fumarate [boundary] <-> Fumarate [cytosol]

105. t_Oxidized glutathione
   Oxidized glutathione [boundary] <-> Oxidized glutathione [cytosol]

106. t_Adenine
   Adenine [boundary] <-> Adenine [cytosol]

107. t_Nicotinamide
   Nicotinamide [boundary] <-> Nicotinamide [cytosol]

108. t_Co2+
   Co2+ [boundary] <-> Co2+ [cytosol]

109. t_D-Glutamate
   D-Glutamate [boundary] <-> D-Glutamate [cytosol]

110. t_Chorismate
   Chorismate [boundary] <-> Chorismate [cytosol]

111. t_Folate
   Folate [boundary] <-> Folate [cytosol]

112. t_N-Acetyl-D-mannosamine
   N-Acetyl-D-mannosamine [boundary] <-> N-Acetyl-D-mannosamine [cytosol]

113. t_Siroheme
   Siroheme [boundary] <-> Siroheme [cytosol]

114. t_Menaquinone 7
   Menaquinone 7 [boundary] <-> Menaquinone 7 [cytosol]

115. NADH dehydrogenase (menaquinone-7 & 4 protons), EC 1.6.5.3
   NADH [cytosol] + 5 H+ [cytosol] + Menaquinone 7 [cytosol] -> NAD [cytosol] + mql7 [cytosol] + 4 H+ [extracellularC]

116. NADH dehydrogenase (Menaquinone 7 & 2 protons)
   NADH [cytosol] + 3 H+ [cytosol] + Menaquinone 7 [cytosol] -> NAD [cytosol] + mql7 [cytosol] + 2 H+ [extracellularC]

117. t_2-Demethylmenaquinone 8
   2-Demethylmenaquinone 8 [boundary] <-> 2-Demethylmenaquinone 8 [cytosol]

118. NADH dehydrogenase (demethylmenaquinone-8 & 3 protons) (periplasm), EC 1.6.5.3
   NADH [cytosol] + 2-Demethylmenaquinone 8 [cytosol] + H+ [extracellularC] -> NAD [cytosol] + 2-Demethylmenaquinol 8 [cytosol]

119. NADH dehydrogenase (demethylmenaquinone-8 & 2.8 protons), EC 1.6.5.3
   NADH [cytosol] + 3.8 H+ [cytosol] + 2-Demethylmenaquinone 8 [cytosol] -> NAD [cytosol] + 2-Demethylmenaquinol 8 [cytosol] + 2.8 H+ [extracellularC]

120. t_Menaquinone 8
   Menaquinone 8 [boundary] <-> Menaquinone 8 [cytosol]

121. NADH dehydrogenase (menaquinone-8 & 3 protons) (periplasm), EC 1.6.5.3
   NADH [cytosol] + 4 H+ [cytosol] + Menaquinone 8 [cytosol] -> NAD [cytosol] + Menaquinol 8 [cytosol] + 3 H+ [extracellularC]

122. NADH dehydrogenase (menaquinone-8 & 2 protons), EC 1.6.5.3
   NADH [cytosol] + 3 H+ [cytosol] + Menaquinone 8 [cytosol] -> NAD [cytosol] + Menaquinol 8 [cytosol] + 2 H+ [extracellularC]

123. t_Ubiquinone-8
   Ubiquinone-8 [boundary] <-> Ubiquinone-8 [cytosol]

124. t_2-Oxobutyrate
   2-Oxobutyrate [boundary] <-> 2-Oxobutyrate [cytosol]

125. t_3MOP
   3MOP [boundary] <-> 3MOP [cytosol]

126. t_Neu5Ac
   Neu5Ac [boundary] <-> Neu5Ac [cytosol]

127. t_Glycerol-3-phosphate
   Glycerol-3-phosphate [boundary] <-> Glycerol-3-phosphate [cytosol]

128. t_H+
   H+ [boundary] <-> H+ [cytosol]

129. t_Nicotinamide ribonucleotide
   Nicotinamide ribonucleotide [boundary] <-> Nicotinamide ribonucleotide [cytosol]

130. t_PAN
   PAN [boundary] <-> PAN [cytosol]

131. t_Pyridoxal phosphate
   Pyridoxal phosphate [boundary] <-> Pyridoxal phosphate [cytosol]

132. t_Zn2+
   Zn2+ [boundary] <-> Zn2+ [cytosol]

133. t_1,2-Diacyl-sn-glycerol dioctadecanoyl
   1,2-Diacyl-sn-glycerol dioctadecanoyl [boundary] <-> 1,2-Diacyl-sn-glycerol dioctadecanoyl [cytosol]

134. t_meso-2,6-Diaminopimelate
   meso-2,6-Diaminopimelate [boundary] <-> meso-2,6-Diaminopimelate [cytosol]

135. t_L-Serine
   L-Serine [boundary] <-> L-Serine [cytosol]

136. t_D-Fructose
   D-Fructose [boundary] <-> D-Fructose [cytosol]

137. t_D-Mannose
   D-Mannose [boundary] <-> D-Mannose [cytosol]

138. t_Oxalate
   Oxalate [boundary] <-> Oxalate [cytosol]

139. t_beta D-Galactose
   beta D-Galactose [boundary] <-> beta D-Galactose [cytosol]

140. t_L-Fucose
   L-Fucose [boundary] <-> L-Fucose [cytosol]

141. t_Starch
   Starch [boundary] <-> Starch [cytosol]

142. t_octanoate
   octanoate [boundary] <-> octanoate [cytosol]

143. t_Melibiose
   Melibiose [boundary] <-> Melibiose [cytosol]

144. t_Amylose
   Amylose [boundary] <-> Amylose [cytosol]

145. t_Raffinose_Melitose
   Melitose [boundary] <-> Melitose [cytosol]

146. t_Isovaleric_acid
   Isovaleric acid [boundary] <-> Isovaleric acid [cytosol]

147. t_H2O2
   H2O2 [boundary] <-> H2O2 [cytosol]

148. NADH dehydrogenase (ubiquinone-8 & 3 protons) (periplasm), EC 1.6.5.3
   NADH [cytosol] + 4 H+ [cytosol] + Ubiquinone-8 [cytosol] -> NAD [cytosol] + Ubiquinol-8 [cytosol] + 3 H+ [extracellularC]

149. NADH:ubiquinone oxidoreductase, EC 1.6.5.3, 1.6.99.3
   QH2 [cytosol] -> Q [cytosol] + 2 H+ [extracellularC]

150. NADH dehydrogenase (ubiquinone-8 & 4 protons), EC 1.6.5.3
   NADH [cytosol] + 5 H+ [cytosol] + Ubiquinone-8 [cytosol] -> NAD [cytosol] + Ubiquinol-8 [cytosol] + 4 H+ [extracellularC]

151. NADH dehydrogenase (methylmenaquinone-7 & 4 protons), EC 1.6.5.3
   NADH [cytosol] + 5 H+ [cytosol] + methylmenaquinone 7 [cytosol] -> NAD [cytosol] + methymenaquinol 7 [cytosol] + 4 H+ [extracellularC]

152. NADH dehydrogenase (ubiquinone-8 & 3.5 protons), EC 1.6.5.3
   NADH [cytosol] + 4.5 H+ [cytosol] + Ubiquinone-8 [cytosol] -> NAD [cytosol] + Ubiquinol-8 [cytosol] + 3.5 H+ [extracellularC]

153. t_Sulfite
   Sulfite [boundary] <-> Sulfite [cytosol]